Organism: Ephemerocybe angulata. Proteins placed by automatic annotation (unreviewed entries).

Sub-pathway: CDP-diacylglycerol from sn-glycerol 3-phosphate
Step 3 of 3: phosphatidate cytidylyltransferase (EC 2.7.7.41). Genes: D9611_000250 (A0A8H5BNX7), DFP72DRAFT_1000322 (A0A8H6ICF1)
  a 1,2-diacyl-sn-glycero-3-phosphate + CTP + H(+) = a CDP-1,2-diacyl-sn-glycerol + diphosphate [RHEA:16229]

Not placed at a step:
Other members. Genes: D9611_010997 (A0A8H5F193), DFP72DRAFT_895225 (A0A8H6M977)

Pathway: CDP-diacylglycerol biosynthesis (phospholipid metabolism) in Ephemerocybe angulata.
